# RNA processing > pre-mRNA splicing > U2-type-intron-specific major spliceosome > U2 small nuclear ribonucleoprotein particle (snRNP) > splicing factor 3A complex > component SF3A3

Organism: Punica granatum
Source: MapMan bin assignment (PLAZA 5.0)

Genes assigned to this bin (1):
- PGR042G0302

Identifier: 16.2.1.2.3.3
Parent bin: RNA processing > pre-mRNA splicing > U2-type-intron-specific major spliceosome > U2 small nuclear ribonucleoprotein particle (snRNP) > splicing factor 3A complex
